AGORA2 Shigella sonnei FDAARGOS 128: Glutamate metabolism
Organism: Shigella sonnei FDAARGOS 128
10 reactions and 14 genes.

- D-Glutamate <-> L-glutamate in the cytosol. glutamate racemase (EC 5.1.1.3), encoded by Shigella_sonnei_FDAARGOS_128__.RAST.CDS.4291.
- 4-Aminobutanoate + 2-Oxoglutarate <-> L-glutamate + Succinic semialdehyde in the cytosol. 4-aminobutyrate transaminase (EC 2.6.1.19), encoded by Shigella_sonnei_FDAARGOS_128__.RAST.CDS.1753 or Shigella_sonnei_FDAARGOS_128__.RAST.CDS.1752 or Shigella_sonnei_FDAARGOS_128__.RAST.CDS.685.
- 2-Oxoglutarate + L-alanine <-> L-glutamate + Pyruvate in the cytosol. L-Alanine Transaminase (EC 2.6.1.2), no gene assigned.
- ATP + L-glutamate + Ammonium -> ADP + L-glutamine + H+ + phosphate in the cytosol. Glutamine Synthetase (EC 6.3.1.2), encoded by Shigella_sonnei_FDAARGOS_128__.RAST.CDS.4402.
- L-glutamine + H2O -> L-glutamate + Ammonium in the cytosol. glutaminase (EC 1.4.1.13, 1.4.7.1, 3.5.1.2, 3.5.1.38, 4.3.3.6, 6.3.4.2, 6.3.5.2, 6.3.5.4, 6.3.5.5), encoded by Shigella_sonnei_FDAARGOS_128__.RAST.CDS.2045 or Shigella_sonnei_FDAARGOS_128__.RAST.CDS.3358.
- L-glutamate + H+ -> 4-Aminobutanoate + CO2 in the cytosol. Glutamate Decarboxylase (EC 4.1.1.15), encoded by Shigella_sonnei_FDAARGOS_128__.RAST.CDS.4939 or Shigella_sonnei_FDAARGOS_128__.RAST.CDS.2012.
- L-glutamate + H2O + NADP+ <-> 2-Oxoglutarate + H+ + NADPH + Ammonium in the cytosol. glutamate dehydrogenase (NADP) (EC 1.4.1.4), encoded by Shigella_sonnei_FDAARGOS_128__.RAST.CDS.2336.
- 2 L-glutamate + NADP+ <-> 2-Oxoglutarate + L-glutamine + H+ + NADPH in the cytosol. L-Glutamate:NADP+ oxidoreductase (transaminating) (EC 1.4.1.13), encoded by Shigella_sonnei_FDAARGOS_128__.RAST.CDS.81 and (Shigella_sonnei_FDAARGOS_128__.RAST.CDS.80 or Shigella_sonnei_FDAARGOS_128__.RAST.CDS.720).
- 1-Pyrroline-5-carboxylate + 2 H2O + NAD+ -> L-glutamate + H+ + NADH in the cytosol. 1-pyrroline-5-carboxylate dehydrogenase (EC 1.5.1.12), encoded by Shigella_sonnei_FDAARGOS_128__.RAST.CDS.2739.
- L-Glutamate 5-semialdehyde + H2O + NAD+ -> L-glutamate + 2 H+ + NADH in the cytosol. 1-pyrroline-5-carboxylate dehydrogenase (EC 1.5.1.12), encoded by Shigella_sonnei_FDAARGOS_128__.RAST.CDS.2739.